Cyanoamino acid metabolism - Ammonicoccus fulvus
KEGG pathway afuv00460
Organism: Ammonicoccus fulvus (Prokaryotes > Bacteria > Actinomycetota > Ammonicoccus)
The steps and any description are KEGG's general ones. This genome's genes are matched to them by orthology.
Class: Metabolism > Metabolism of other amino acids

Reactions
* L-Asparagine => L-Aspartate. L-Asparagine + H2O <=> L-Aspartate + Ammonia (R00485, EC 3.5.1.1). Catalysed by L-asparaginase / beta-aspartyl-peptidase: AADG42_17640.
* Dhurrin => (S)-4-Hydroxymandelonitrile. Dhurrin + H2O <=> (S)-4-Hydroxymandelonitrile + beta-D-Glucose (R10035, EC 3.2.1.21). Catalysed by beta-glucosidase: AADG42_15440, AADG42_15750.
* Glycine <=> L-Serine. 5,10-Methylenetetrahydrofolate + Glycine + H2O <=> Tetrahydrofolate + L-Serine (R00945, EC 2.1.2.1). Catalysed by glycine hydroxymethyltransferase: AADG42_05375.
* Prunasin => Mandelonitrile. Prunasin + H2O <=> Mandelonitrile + D-Glucose (R02558, EC 3.2.1.21). Catalysed by beta-glucosidase: AADG42_15440, AADG42_15750.
* Amygdalin => Prunasin. Prunasin + D-Glucose <=> Amygdalin + H2O (R02985, EC 3.2.1.21). Catalysed by beta-glucosidase: AADG42_15440, AADG42_15750.
* Lotaustralin => (2R)-2-Hydroxy-2-methylbutanenitrile. Lotaustralin + H2O <=> (2R)-2-Hydroxy-2-methylbutanenitrile + beta-D-Glucose (R10039, EC 3.2.1.21). Catalysed by beta-glucosidase: AADG42_15440, AADG42_15750.
* Linamarin => Acetone cyanohydrin. Linamarin + H2O <=> Acetone cyanohydrin + beta-D-Glucose (R10040, EC 3.2.1.21). Catalysed by beta-glucosidase: AADG42_15440, AADG42_15750.
